D-tagatose 6-phosphate degradation in Saccharococcus thermophilus

Class: Carbohydrate metabolism. Proteins placed by automatic annotation (unreviewed entries).

Sub-pathway: D-glyceraldehyde 3-phosphate and glycerone phosphate from D-tagatose 6-phosphate
Step 1 of 2: tagatose-6-phosphate kinase (EC 2.7.1.144). Genes: BDD39_000990 (A0A846ME93)
  D-tagatofuranose 6-phosphate + ATP = D-tagatofuranose 1,6-bisphosphate + ADP + H(+) [RHEA:12420]
